Pyrimidine metabolism - Candidatus Nanopelagicus hibericus
KEGG pathway nhi00240
Organism: Candidatus Nanopelagicus hibericus (Prokaryotes > Bacteria > Actinomycetota > Nanopelagicus)
Genes are placed on KEGG's reference pathway by orthology. The organism may not use every step.
Only part of this genome's gene assignments is listed here.
Class: Metabolism > Nucleotide metabolism

[Reactions]
  L-Glutamine => Carbamoyl phosphate. 2 ATP + L-Glutamine + HCO3- + H2O <=> 2 ADP + Orthophosphate + L-Glutamate + Carbamoyl phosphate (R00575, EC 6.3.5.5). Catalysed by carbamoyl-phosphate synthase large subunit: B1s21160_00155, B1s21160_03015.
  (S)-Dihydroorotate <=> Orotate. (S)-Dihydroorotate + NAD+ <=> Orotate + H+ + NADH (R01869, EC 1.3.1.14). Catalysed by dihydroorotate dehydrogenase electron transfer subunit: B1s21160_03020; dihydroorotate dehydrogenase (NAD+) catalytic subunit: B1s21160_03025.
  dTMP => dTDP. ATP + dTMP <=> ADP + dTDP (R02094, EC 2.7.4.9). Catalysed by dTMP kinase: B1s21160_00095.
  Uracil => UMP. UMP + Diphosphate <=> Uracil + 5-Phospho-alpha-D-ribose 1-diphosphate (R00966, EC 2.4.2.9). Catalysed by pyrimidine operon attenuation protein / uracil phosphoribosyltransferase: B1s21160_02995.
  dUMP => dUDP. ATP + dUMP <=> ADP + dUDP (R02098, EC 2.7.4.9). Catalysed by dTMP kinase: B1s21160_00095.
  Deoxyuridine <=> Uracil. Deoxyuridine + Orthophosphate <=> Uracil + 2-Deoxy-D-ribose 1-phosphate (R02484, EC 2.4.2.4). Catalysed by thymidine phosphorylase: B1s21160_00970.
  Thymidine <=> Thymine + 2-Deoxy-D-ribose 1-phosphate. Thymidine + Orthophosphate <=> Thymine + 2-Deoxy-D-ribose 1-phosphate (R01570, EC 2.4.2.4). Catalysed by thymidine phosphorylase: B1s21160_00970.
  Deoxycytidine => Deoxyuridine. Deoxycytidine + H2O <=> Deoxyuridine + Ammonia (R02485, EC 3.5.4.5). Catalysed by cytidine deaminase: B1s21160_00965.
  Cytidine => Uridine. Cytidine + H2O <=> Uridine + Ammonia (R01878, EC 3.5.4.5). Catalysed by cytidine deaminase: B1s21160_00965.
